Organism: Durio zibethinus
Source: MapMan bin assignment (PLAZA 5.0)

Genes assigned to this bin (1):
- Duzib068G0704

MapMan bin: Coenzyme metabolism > NAD/NADP biosynthesis > NAD synthase
Identifier: 7.9.4
Parent bin: Coenzyme metabolism > NAD/NADP biosynthesis
